A KEGG organism pathway
Organism: Streptomyces alboflavus (Prokaryotes > Bacteria > Actinomycetota > Streptomyces)
The steps and any description are KEGG's general ones. This genome's genes are matched to them by orthology.

## Genes
htpG (SMD44_08930): heat shock protein 90 [K04079]
SMD44_04544: heat-shock protein Hsp20 [K13993]
SMD44_08128: molecular chaperone Hsp20 [K13993]
SMD44_08928: heat-shock protein Hsp20 [K13993]

The pathway described above: Protein processing in endoplasmic reticulum - Streptomyces alboflavus
KEGG pathway salf04141
Class: Genetic Information Processing > Folding, sorting and degradation
